A KEGG organism pathway
Organism: Musca domestica (house fly) (Eukaryotes > Animals > Insects > Diptera)
The steps and any description are KEGG's general ones. This genome's genes are matched to them by orthology.

## Interactions and regulation (reference wiring, genes placed by orthology)
101890105 [CUBN]/101890267 [CUBN]/101898204 [CUBN] binds Amnionless.
Cyanocobalamin/Methylcobalamin/Cobamide coenzyme binds 101890105 [CUBN]/101890267 [CUBN]/101898204 [CUBN].

## Genes
101890105: LOW QUALITY PROTEIN: cubilin homolog [K14616]
101890267: cubilin homolog [K14616]
101898204: cubilin homolog [K14616]
Amnionless (101900157): protein amnionless [K18259]
MRP (101899511): multidrug resistance-associated protein 1 isoform X1 [K05665; EC 7.6.2.3]
101894493: thiamine transporter 2 [K14610]
101901731: thiamine transporter 1 [K14610]
Rift (101901351): solute carrier family 52, riboflavin transporter, member 3-A isoform X1 [K14620]
101899227: solute carrier family 23 member 1 [K14611]
101892378: proton-coupled folate transporter [K14613]
101889200: protein croquemort [K13885]
101893792: pancreatic triacylglycerol lipase-like [K14073; EC 3.1.1.3]

Name of this pathway: Vitamin digestion and absorption - Musca domestica (house fly)
KEGG pathway mde04977
Class: Organismal Systems > Digestive system

Vitamins are a diverse and chemically unrelated group of organic substances that share a common feature of being essential for normal health and well-being. They catalyze numerous biochemical reactions. Because humans and other mammals cannot synthesize these compounds (except for some synthesis of niacin), they must obtain them from exogenous sources via intestinal absorption. Vitamins are classified based on their solubility in water or fat. Most of the water-soluble vitamins are transported across the small intestinal membrane by carrier-mediated mechanisms, but vitamin B12, cobalamin, is transported by a receptor-mediated mechanism. Intestinal absorption of fat-soluble vitamins requires all of the processes needed for fat absorption. After digestion, these vitamins and the products of pancreatic hydrolysis of triglycerides (TG) are emulsified by bile salts to form mixed micelles which are taken up by intestinal enterocytes and incorporated into chylomicrons (CM). CM are then secreted into the lymphatic system, and finally moves into the plasma.
